Organism: Arabidopsis thaliana
Source: MapMan bin assignment (MapMan store resource 532)

Genes assigned to this bin (2):
- AT1G20816 (outer envelope pore-like protein)
- AT1G76405 (outer envelope pore 21B-like protein)

MapMan bin: Solute transport > porins > outer membrane porin (OEP21)
Identifier: 24.4.2
Parent bin: Solute transport > porins
